Clusters of the STRING functional association network
Organism: Blautia producta ATCC 27340 = DSM 2950
Each line gives the genes, then the name.

C3R19_27850, GCA_000373885_04628, GCA_000373885_04629, GCA_000373885_04630, GCA_000373885_04631 -> Mixed, incl. Phage integrase, N-terminal SAM-like domain, and IrrE N-terminal-like domain
GCA_000373885_04320, GCA_000373885_04321, GCA_000373885_04322, GCA_000373885_04323, GCA_000373885_04324, GCA_000373885_04325, GCA_000373885_04326, GCA_000373885_04327, GCA_000373885_04329, GCA_000373885_04330, GCA_000373885_04331 -> Mixed, incl. DNA primase activity, and Recombination protein U
GCA_000373885_04320, GCA_000373885_04322, GCA_000373885_04323, GCA_000373885_04324, GCA_000373885_04326 -> Mixed, incl. Exodeoxyribonuclease VII complex, and DNA primase activity
GCA_000373885_05237, GCA_000373885_05238, C3R19_21410, GCA_000373885_05240, GCA_000373885_05241 -> Mixed, incl. IrrE N-terminal-like domain, and Helix-turn-helix XRE-family like proteins
GCA_000373885_03819, GCA_000373885_03821, GCA_000373885_03822, GCA_000373885_03823, GCA_000373885_03824, GCA_000373885_03825, GCA_000373885_03826, GCA_000373885_03827, GCA_000373885_03828, GCA_000373885_03829, GCA_000373885_03830, GCA_000373885_03831, GCA_000373885_03832, GCA_000373885_03833, GCA_000373885_03834, GCA_000373885_03835, GCA_000373885_03836, GCA_000373885_03837, GCA_000373885_03838, GCA_000373885_03839, GCA_000373885_03840, GCA_000373885_03841, GCA_000373885_03842, GCA_000373885_03843, GCA_000373885_03844, GCA_000373885_03845, GCA_000373885_03846, C3R19_28160, C3R19_15605, GCA_000373885_03913, GCA_000373885_03914, GCA_000373885_03915, GCA_000373885_03917, GCA_000373885_03918, GCA_000373885_03919, GCA_000373885_03920, GCA_000373885_03921, GCA_000373885_03922, GCA_000373885_03923, GCA_000373885_03924, GCA_000373885_03925, GCA_000373885_03926, GCA_000373885_03927, GCA_000373885_03928, GCA_000373885_03929, GCA_000373885_03930, GCA_000373885_03931, C3R19_03980 -> Mostly uncharacterized, incl. Collagen triple helix repeat (20 copies), and Bacteriophage Gp15 protein
GCA_000373885_03819, GCA_000373885_03821, GCA_000373885_03822, GCA_000373885_03823, GCA_000373885_03824, GCA_000373885_03825, GCA_000373885_03826, GCA_000373885_03827, GCA_000373885_03828, GCA_000373885_03829, GCA_000373885_03830, GCA_000373885_03831, GCA_000373885_03832, GCA_000373885_03833, GCA_000373885_03834, GCA_000373885_03835, GCA_000373885_03836, GCA_000373885_03837, GCA_000373885_03838, GCA_000373885_03839, GCA_000373885_03840, GCA_000373885_03841, GCA_000373885_03842, GCA_000373885_03843, GCA_000373885_03844, GCA_000373885_03845, GCA_000373885_03846, C3R19_28160, C3R19_15605 -> Mostly uncharacterized, incl. Collagen triple helix repeat (20 copies), and Phage holin family Hol44, in holin superfamily V
GCA_000373885_03827, GCA_000373885_03828, GCA_000373885_03829, GCA_000373885_03830, GCA_000373885_03831, GCA_000373885_03832, GCA_000373885_03833, GCA_000373885_03834, GCA_000373885_03835, GCA_000373885_03836, GCA_000373885_03837, GCA_000373885_03838, GCA_000373885_03839, GCA_000373885_03840, GCA_000373885_03841, GCA_000373885_03842, GCA_000373885_03843, GCA_000373885_03844, GCA_000373885_03845, GCA_000373885_03846, C3R19_28160, C3R19_15605 -> Mostly uncharacterized, incl. Collagen triple helix repeat (20 copies), and Phage holin family Hol44, in holin superfamily V
GCA_000373885_03827, GCA_000373885_03828, GCA_000373885_03829, GCA_000373885_03830, GCA_000373885_03831, GCA_000373885_03832, GCA_000373885_03833, GCA_000373885_03834, GCA_000373885_03835, GCA_000373885_03836, GCA_000373885_03837, GCA_000373885_03838, GCA_000373885_03839, GCA_000373885_03840, GCA_000373885_03841, GCA_000373885_03842 -> Mostly uncharacterized, incl. Collagen triple helix repeat (20 copies), and Bacteriophage Gp15 protein
GCA_000373885_03828, GCA_000373885_03830, GCA_000373885_03831, GCA_000373885_03832, GCA_000373885_03833 -> Mixed, incl. Proteolysis
GCA_000373885_03836, GCA_000373885_03837, GCA_000373885_03838, GCA_000373885_03839, GCA_000373885_03840 -> Mixed, incl. Bacteriophage Gp15 protein, and NlpC/P60 family
RluD_3, lspA, C3R19_21730, sepF, C3R19_21740, C3R19_21745, C3R19_29425, C3R19_23890, C3R19_14680, MegL, miaA, mutL, mutS, miaB, C3R19_14650, C3R19_21515, YerB, ybeY, GCA_000373885_01023 -> Mixed, incl. Mismatched DNA binding, and S4 RNA-binding domain
GCA_000373885_03843, GCA_000373885_03844, GCA_000373885_03845, GCA_000373885_03846, C3R19_28160, C3R19_15605 -> Mixed, incl. Extracellular space, and Phage holin family Hol44, in holin superfamily V
C3R19_23890, C3R19_14680, MegL, miaA, mutL, mutS, miaB, C3R19_14650, C3R19_21515, YerB, ybeY, GCA_000373885_01023 -> Mixed, incl. Mismatched DNA binding, and AAA domain
GCA_000373885_03821, GCA_000373885_03822, GCA_000373885_03824, GCA_000373885_03825, GCA_000373885_03826 -> Mixed, incl. DNA methylation on cytosine
GCA_000373885_03913, GCA_000373885_03914, GCA_000373885_03915, GCA_000373885_03917, GCA_000373885_03918, GCA_000373885_03919, GCA_000373885_03920, GCA_000373885_03921, GCA_000373885_03922, GCA_000373885_03923, GCA_000373885_03924, GCA_000373885_03925, GCA_000373885_03926, GCA_000373885_03927, GCA_000373885_03928, GCA_000373885_03929, GCA_000373885_03930, GCA_000373885_03931, C3R19_03980 -> Mostly uncharacterized, incl. Minor capsid protein, and Terminase small subunit
GCA_000373885_03919, GCA_000373885_03921, GCA_000373885_03922, GCA_000373885_03923, GCA_000373885_03924, GCA_000373885_03925, GCA_000373885_03926, GCA_000373885_03927, GCA_000373885_03928, GCA_000373885_03929, GCA_000373885_03930, GCA_000373885_03931, C3R19_03980 -> Mostly uncharacterized, incl. Minor capsid protein, and Phage minor structural protein GP20
GCA_000373885_03928, GCA_000373885_03929, GCA_000373885_03930, GCA_000373885_03931, C3R19_03980 -> Uncharacterized
MegL, miaA, mutL, mutS, miaB -> Mismatched DNA binding, and TRAM domain
GCA_000373885_03919, GCA_000373885_03921, GCA_000373885_03922, GCA_000373885_03923, GCA_000373885_03924, GCA_000373885_03925 -> Mixed, incl. Minor capsid protein, and Phage minor structural protein GP20
GCA_000373885_03913, GCA_000373885_03914, GCA_000373885_03915, GCA_000373885_03917, GCA_000373885_03918, GCA_000373885_03920 -> Mixed, incl. Terminase small subunit , and Phage minor capsid protein 2
GCA_000373885_00325, GCA_000373885_00326, GCA_000373885_00327, GCA_000373885_00328, GCA_000373885_00369, C3R19_06225, GCA_000373885_00371, C3R19_06200, GCA_000373885_00635, Gph_1, CpdA_2, GCA_000373885_01030, GCA_000373885_01031, GCA_000373885_01241, DapE_2, C3R19_09090, GCA_000373885_01457, NorM_2, C3R19_03820, GCA_000373885_02586, GCA_000373885_03052, GCA_000373885_03053, GCA_000373885_03384, C3R19_00290, TopB_2, C3R19_11630, C3R19_11625, YxeP_2, C3R19_24220, Dapb3, GCA_000373885_04636, C3R19_24900, GCA_000373885_05231, GCA_000373885_05232 -> Mostly uncharacterized, incl. Domain of unknown function (DUF5058), and Hypothetical protein (DUF2513)
GCA_000373885_00635, Gph_1, GCA_000373885_01241, DapE_2, C3R19_09090, GCA_000373885_01457, NorM_2, C3R19_03820, GCA_000373885_02586, GCA_000373885_03052, GCA_000373885_03053, C3R19_11630, C3R19_11625, YxeP_2, C3R19_24220, Dapb3, GCA_000373885_05231, GCA_000373885_05232 -> Mixed, incl. Domain of unknown function (DUF5058), and Peptidase dimerisation domain
GCA_000373885_00635, Gph_1, GCA_000373885_01241, DapE_2, C3R19_09090, GCA_000373885_01457, NorM_2, GCA_000373885_03052, GCA_000373885_03053, GCA_000373885_05231, GCA_000373885_05232 -> Mixed, incl. Domain of unknown function (DUF5058), and Hypothetical protein (DUF2513)
GCA_000373885_00635, Gph_1, DapE_2, C3R19_09090, GCA_000373885_01457 -> Mixed, incl. Domain of unknown function (DUF5058), and Peptidase dimerisation domain
C3R19_11630, C3R19_11625, YxeP_2, C3R19_24220, Dapb3 -> Mixed, incl. Putative esterase, and Domain of unknown function (DUF5058)
GCA_000373885_00325, GCA_000373885_00326, GCA_000373885_00327, GCA_000373885_00328, GCA_000373885_00369, C3R19_06225, GCA_000373885_00371, C3R19_06200, CpdA_2, GCA_000373885_01030, GCA_000373885_01031, GCA_000373885_03384, C3R19_00290, TopB_2 -> Mixed, incl. Protein of unknown function (DUF3795), and CAAX-box protein processing
GCA_000373885_00325, GCA_000373885_00326, GCA_000373885_00327, GCA_000373885_00328, GCA_000373885_00369, C3R19_06225, GCA_000373885_00371, C3R19_06200 -> Mixed, incl. Protein of unknown function (DUF3795), and Pyridoxamine 5-phosphate oxidase
CpdA_2, GCA_000373885_01030, GCA_000373885_01031, GCA_000373885_03384, C3R19_00290, TopB_2 -> Mixed, incl. CAAX-box protein processing, and Lipid A metabolic process
C3R19_17345, GCA_000373885_01243, GCA_000373885_01244, YdbD, C3R19_11975, C3R19_11980, C3R19_11985, GCA_000373885_02637, C3R19_29005, C3R19_10045, C3R19_10055, C3R19_10060, C3R19_10065, C3R19_10070, C3R19_10075, GCA_000373885_05192, C3R19_10085, C3R19_10090, C3R19_10095, C3R19_10100, GCA_000373885_05197, C3R19_10110, C3R19_10115, C3R19_10120, GCA_000373885_05201, C3R19_26850, C3R19_26845, GCA_000373885_05204, GCA_000373885_05205, C3R19_22065, C3R19_22060, GCA_000373885_05208, GCA_000373885_05209 -> Mostly uncharacterized, incl. CotJB protein, and Virion assembly
C3R19_29005, C3R19_10045, C3R19_10055, C3R19_10060, C3R19_10065, C3R19_10070, C3R19_10075, GCA_000373885_05192, C3R19_10085, C3R19_10090, C3R19_10095, C3R19_10100, GCA_000373885_05197, C3R19_10110, C3R19_10115, C3R19_10120, GCA_000373885_05201, C3R19_26850, C3R19_26845, GCA_000373885_05204, GCA_000373885_05205, C3R19_22065, C3R19_22060, GCA_000373885_05208, GCA_000373885_05209 -> Mostly uncharacterized, incl. Virion assembly, and Phage tail protein
C3R19_10085, C3R19_10090, C3R19_10095, C3R19_10100, GCA_000373885_05197, C3R19_10110, C3R19_10115, C3R19_10120, GCA_000373885_05201, C3R19_26850, C3R19_26845, GCA_000373885_05204, GCA_000373885_05205, C3R19_22065, C3R19_22060, GCA_000373885_05208, GCA_000373885_05209 -> Mostly uncharacterized, incl. Virion assembly, and Minor capsid protein
C3R19_10085, C3R19_10090, C3R19_10095, C3R19_10100, GCA_000373885_05197, C3R19_10110, C3R19_10115, C3R19_10120, GCA_000373885_05201, C3R19_26850 -> Mixed, incl. Virion assembly, and Minor capsid protein
C3R19_10095, GCA_000373885_05197, C3R19_10110, C3R19_10115, C3R19_26850 -> Mixed, incl. Virion assembly, and Minor capsid protein
C3R19_14650, C3R19_21515, YerB, ybeY, GCA_000373885_01023 -> Mixed, incl. AAA domain, and Ribosome biogenesis
GCA_000373885_05204, GCA_000373885_05205, C3R19_22065, C3R19_22060, GCA_000373885_05208 -> Mixed, incl. Phage terminase large subunit, and Putative ATPase subunit of terminase (gpP-like)
C3R19_10055, C3R19_10065, C3R19_10070, C3R19_10075, GCA_000373885_05192 -> Mixed, incl. Phage tail protein, and Phage-related minor tail protein
YdbD, C3R19_11975, C3R19_11980, C3R19_11985, GCA_000373885_02637 -> Mixed, incl. CotJB protein, and Putative adhesin
GCA_000373885_01226, GCA_000373885_01228, GCA_000373885_01229, GCA_000373885_01230, GCA_000373885_01232, GCA_000373885_01233, GCA_000373885_01234, C3R19_00310, GCA_000373885_01236, GCA_000373885_01237, GCA_000373885_01238, GCA_000373885_01239, GCA_000373885_01240 -> Mostly uncharacterized, incl. Mycolic acid cyclopropane synthetase, and Protein of unknown function (DUF3795)
GCA_000373885_01232, GCA_000373885_01233, GCA_000373885_01234, C3R19_00310, GCA_000373885_01236 -> Mixed, incl. Mycolic acid cyclopropane synthetase, and Protein of unknown function (DUF3795)
GCA_000373885_00078, C3R19_26085, C3R19_06480, C3R19_09250, C3R19_09255, GCA_000373885_00870, GCA_000373885_00871, GCA_000373885_02755, GCA_000373885_02756, GCA_000373885_02757, C3R19_12415 -> Mostly uncharacterized, incl. Helix_turn_helix multiple antibiotic resistance protein, and DNA strand exchange activity
